Protoporphyrin-IX biosynthesis in Phytomonospora endophytica

Class: Porphyrin-containing compound metabolism. Proteins placed by automatic annotation (unreviewed entries).

Sub-pathway: 5-aminolevulinate from L-glutamyl-tRNA(Glu)
Step 1 of 2: glutamyl-tRNA reductase (EC 1.2.1.70). Genes: hemA (HNR73_005532, A0A841FP96)
  (S)-4-amino-5-oxopentanoate + tRNA(Glu) + NADP(+) = L-glutamyl-tRNA(Glu) + NADPH + H(+) [RHEA:12344]
Step 2 of 2: glutamate-1-semialdehyde 2,1-aminomutase (EC 5.4.3.8). Genes: hemL (HNR73_007177, A0A841FX06)
  (S)-4-amino-5-oxopentanoate = 5-aminolevulinate [RHEA:14265]

Sub-pathway: coproporphyrinogen-III from 5-aminolevulinate
Step 1 of 4: porphobilinogen synthase (EC 4.2.1.24). Genes: HNR73_005535 (A0A841FWE6)
  2 5-aminolevulinate = porphobilinogen + 2 H2O + H(+) [RHEA:24064]
Step 4 of 4: uroporphyrinogen decarboxylase (EC 4.1.1.37). Genes: hemE (HNR73_002796, A0A841FN07)
  uroporphyrinogen III + 4 H(+) = coproporphyrinogen III + 4 CO2 [RHEA:19865]
